Inorganic Ion Transport and Metabolism in Fervidicola ferrireducens Y170
Subsystem of EMBL GEMs Fervidicola ferrireducens Y170, a genome-scale metabolic model of Fervidicola ferrireducens Y170. It holds 21 reactions and 7 genes.
The model file names no subsystems; reactions are grouped by the subsystem or pathway that their identifiers have in BiGG, VMH, KEGG or MetaCyc, so a group may be only a fragment of its pathway.

reaction | equation | compartment | EC | gene rule | PMID
Chloride transport out via proton antiport (2:1) (periplasm) | H+ [cytosol] + 2 Chloride [periplasm] => 2 Chloride [cytosol] + H+ [periplasm] | several | - | - | -
Copper transport in via permease (no H+) | Cu2+ [periplasm] => Cu2+ [cytosol] | several | - | WP_066350794.1 | -
FMNH2-dependent monooxygenase (butanesulfonate) | Butanesulfonate + Reduced FMN + O2 => Butanal + FMN + H+ + H2O + Sulfite | cytosol | 1.14.14.5 | - | -
Magnesium (Mg+2) ABC transporter (ubtake, periplasm) | ATP [cytosol] + H2O [cytosol] + Magnesium [periplasm] => ADP [cytosol] + H+ [cytosol] + Magnesium [cytosol] + Phosphate [cytosol] | several | 3.6.3.2 | WP_066351382.1 or WP_066351854.1 or WP_083515101.1 | -
Nitrious oxide transport (diffusion) | Nitrous oxide [periplasm] <=> Nitrous oxide [cytosol] | several | - | none (spontaneous) | -
Ammonia reversible transport (periplasm) | Ammonium [periplasm] <=> Ammonium [cytosol] | several | - | none (spontaneous) | -
Nickle (Ni+2) transport out via proton antiport (periplasm) | Nickel [cytosol] + H+ [periplasm] => H+ [cytosol] + Nickel [periplasm] | several | - | WP_066352210.1 | -
Sulfate transport in via proton symport (periplasm to cytoplasm) | H+ [periplasm] + Sulfate [periplasm] => H+ [cytosol] + Sulfate [cytosol] | several | - | - | -
Thiosulfate transport via ABC system (periplasm) | ATP [cytosol] + H2O [cytosol] + Thiosulfate [periplasm] => ADP [cytosol] + H+ [cytosol] + Phosphate [cytosol] + Thiosulfate [cytosol] | several | 3.6.3.25 | - | -
Cadmium (Cd+2) transport out via proton antiport (periplasm) | Cadmium [cytosol] + H+ [periplasm] => H+ [cytosol] + Cadmium [periplasm] | several | - | WP_066352210.1 | -
Cadmium (+2) transport in via permease (no H+) | Cadmium [periplasm] => Cadmium [cytosol] | several | - | WP_066350794.1 | -
Cobalt (Co+2) ABC transporter (periplasm) | ATP [cytosol] + Co2+ [cytosol] + H2O [cytosol] => ADP [cytosol] + H+ [cytosol] + Phosphate [cytosol] + Co2+ [periplasm] | several | - | WP_083515025.1 | -
Cobalt transport in via permease (no H+) | Co2+ [periplasm] => Co2+ [cytosol] | several | - | WP_066350794.1 | -
Cobalt (Co+2) transport out via proton antiport (periplasm) | Co2+ [cytosol] + H+ [periplasm] => H+ [cytosol] + Co2+ [periplasm] | several | - | WP_066352210.1 | -
Iron (II) transport via ABC system (periplasm) | ATP [cytosol] + H2O [cytosol] + Fe2+ [periplasm] => ADP [cytosol] + Fe2+ [cytosol] + H+ [cytosol] + Phosphate [cytosol] | several | - | WP_066355096.1 | -
Iron (Fe+2) transport out via proton antiport (periplasm) | Fe2+ [cytosol] + H+ [periplasm] => H+ [cytosol] + Fe2+ [periplasm] | several | - | WP_066352210.1 | -
Iron (+2) transport in via permease (no H+) | Fe2+ [periplasm] => Fe2+ [cytosol] | several | - | WP_066350794.1 | -
Manganese (Mn+2) transport out via proton antiport (periplasm) | Mn2+ [cytosol] + H+ [periplasm] => H+ [cytosol] + Mn2+ [periplasm] | several | - | WP_066352210.1 | -
Manganese transport in via permease (no H+) | Mn2+ [periplasm] => Mn2+ [cytosol] | several | - | WP_066350794.1 | -
Zinc (Zn+2) transport out via proton antiport (periplasm) | Zinc [cytosol] + H+ [periplasm] => H+ [cytosol] + Zinc [periplasm] | several | - | WP_066352210.1 | -
Zinc transport in via permease (no H+) | Zinc [periplasm] => Zinc [cytosol] | several | - | WP_066350794.1 | -